L-histidine biosynthesis in Clostridium combesii

Class: Amino-acid biosynthesis. Proteins placed by automatic annotation (unreviewed entries).

Sub-pathway: L-histidine from 5-phospho-alpha-D-ribose 1-diphosphate
Step 1 of 9: ATP phosphoribosyltransferase (EC 2.4.2.17). Genes: hisG (CS538_12425, A0A2G7HGJ0)
  1-(5-phospho-beta-D-ribosyl)-ATP + diphosphate = 5-phospho-alpha-D-ribose 1-diphosphate + ATP [RHEA:18473]
Step 2 of 9: phosphoribosyl-ATP diphosphatase (EC 3.6.1.31). Genes: hisE (CS538_12385, A0A2G7HEG7)
  1-(5-phospho-beta-D-ribosyl)-ATP + H2O = 1-(5-phospho-beta-D-ribosyl)-5'-AMP + diphosphate + H(+) [RHEA:22828]
Step 3 of 9: phosphoribosyl-AMP cyclohydrolase (EC 3.5.4.19); phosphoribosyl-ATP diphosphatase (EC 3.6.1.31). Genes: hisI (CS538_12390, A0A2G7HEC3)
  1-(5-phospho-beta-D-ribosyl)-5'-AMP + H2O = 1-(5-phospho-beta-D-ribosyl)-5-[(5-phospho-beta-D-ribosylamino)methylideneamino]imidazole-4-carboxamide [RHEA:20049]
  1-(5-phospho-beta-D-ribosyl)-ATP + H2O = 1-(5-phospho-beta-D-ribosyl)-5'-AMP + diphosphate + H(+) [RHEA:22828]
Step 4 of 9: 1-(5-phosphoribosyl)-5-[(5-phosphoribosylamino)methylideneamino]imidazole-4-carboxamide isomerase (EC 5.3.1.16). Genes: hisA (CS538_12405, A0A2G7HEE7)
  1-(5-phospho-beta-D-ribosyl)-5-[(5-phospho-beta-D-ribosylamino)methylideneamino]imidazole-4-carboxamide = 5-[(5-phospho-1-deoxy-D-ribulos-1-ylimino)methylamino]-1-(5-phospho-beta-D-ribosyl)imidazole-4-carboxamide [RHEA:15469]
Step 5 of 9: imidazole glycerol-phosphate synthase (EC 4.3.2.10). Genes: hisF (CS538_12395, A0A2G7HFE5)
  5-[(5-phospho-1-deoxy-D-ribulos-1-ylimino)methylamino]-1-(5-phospho-beta-D-ribosyl)imidazole-4-carboxamide + L-glutamine = D-erythro-1-(imidazol-4-yl)glycerol 3-phosphate + 5-amino-1-(5-phospho-beta-D-ribosyl)imidazole-4-carboxamide + L-glutamate + H(+) [RHEA:24793]
Step 5 of 9: imidazole glycerol-phosphate synthase (EC 4.3.2.10); glutaminase (EC 3.5.1.2). Genes: hisH (CS538_12410, A0A2G7HED3)
  5-[(5-phospho-1-deoxy-D-ribulos-1-ylimino)methylamino]-1-(5-phospho-beta-D-ribosyl)imidazole-4-carboxamide + L-glutamine = D-erythro-1-(imidazol-4-yl)glycerol 3-phosphate + 5-amino-1-(5-phospho-beta-D-ribosyl)imidazole-4-carboxamide + L-glutamate + H(+) [RHEA:24793]
  L-glutamine + H2O = L-glutamate + NH4(+) [RHEA:15889]
Step 6 of 9: imidazoleglycerol-phosphate dehydratase (EC 4.2.1.19). Genes: hisB (CS538_12415, A0A2G7HED0)
  D-erythro-1-(imidazol-4-yl)glycerol 3-phosphate = 3-(imidazol-4-yl)-2-oxopropyl phosphate + H2O [RHEA:11040]
Step 7 of 9: histidinol-phosphate transaminase (EC 2.6.1.9). Genes: hisC (CS538_12400, A0A2G7HEA8)
  L-histidinol phosphate + 2-oxoglutarate = 3-(imidazol-4-yl)-2-oxopropyl phosphate + L-glutamate [RHEA:23744]
Step 8 of 9: histidinol-phosphatase (EC 3.1.3.15). Genes: CS538_15375 (A0A2G7HCI8)
  L-histidinol phosphate + H2O = L-histidinol + phosphate [RHEA:14465]
Step 9 of 9: histidinol dehydrogenase (EC 1.1.1.23). Genes: hisD (CS538_12420, A0A2G7HEB7)
  L-histidinol + 2 NAD(+) + H2O = L-histidine + 2 NADH + 3 H(+) [RHEA:20641]

Not placed at a step:
Other members. Genes: hisZ (CS538_12430, A0A2G7HED6)
